A KEGG organism pathway
Organism: Flavobacterium nakdongense (Prokaryotes > Bacteria > Bacteroidota > Flavobacterium)
Projected from a reference pathway through KEGG orthologs, so not all of it need apply to this organism.
Only part of this genome's gene assignments is listed here.

Reaction sequence 1 (genes listed for only part of it):
(1) L-Valine <=> 3-Methyl-2-oxobutanoic acid. L-Valine + 2-Oxoglutarate <=> 3-Methyl-2-oxobutanoic acid + L-Glutamate (R01214, EC 2.6.1.42). Catalysed by branched-chain amino acid aminotransferase: RF683_04165.
(2) 3-Methyl-2-oxobutanoic acid => 2-Dehydropantoate. 5,10-Methylenetetrahydrofolate + 3-Methyl-2-oxobutanoic acid + H2O <=> Tetrahydrofolate + 2-Dehydropantoate (R01226, EC 2.1.2.11). Catalysed by 3-methyl-2-oxobutanoate hydroxymethyltransferase: panB (RF683_03980).
(3) 2-Dehydropantoate <=> (R)-Pantoate. Reaction R02472.
(4) New starting compound: L-Aspartate => beta-Alanine. Reaction R00489.
(5) (R)-Pantoate + beta-Alanine => Pantothenate. ATP + (R)-Pantoate + beta-Alanine <=> AMP + Diphosphate + Pantothenate (R02473, EC 6.3.2.1). Catalysed by pantoate--beta-alanine ligase: panC (RF683_01170).

Further reactions:
* Pantetheine 4'-phosphate <=> Dephospho-CoA. ATP + Pantetheine 4'-phosphate <=> Diphosphate + Dephospho-CoA (R03035, EC 2.7.7.3). Catalysed by pantetheine-phosphate adenylyltransferase: coaD (RF683_04295).
* Dephospho-CoA => CoA. ATP + Dephospho-CoA <=> ADP + CoA (R00130, EC 2.7.1.24). Catalysed by dephospho-CoA kinase: coaE (RF683_06535).
* Pyruvate => (S)-2-Acetolactate. (S)-2-Acetolactate + CO2 <=> 2 Pyruvate (R00226, EC 2.2.1.6). Catalysed by acetolactate synthase I/II/III large subunit: ilvB (RF683_05385); acetolactate synthase I/III small subunit: ilvN (RF683_05380).
* (S)-2-Acetolactate => (R)-2,3-Dihydroxy-3-methylbutanoate. (R)-2,3-Dihydroxy-3-methylbutanoate + NADP+ <=> (S)-2-Acetolactate + NADPH + H+ (R04439, EC 1.1.1.86). Catalysed by ketol-acid reductoisomerase: ilvC (RF683_05375).
* (R)-2,3-Dihydroxy-3-methylbutanoate => 3-Methyl-2-oxobutanoic acid. (R)-2,3-Dihydroxy-3-methylbutanoate <=> 3-Methyl-2-oxobutanoic acid + H2O (R04441, EC 4.2.1.9). Catalysed by dihydroxy-acid dehydratase: ilvD (RF683_05390).

Name of this pathway: Pantothenate and CoA biosynthesis - Flavobacterium nakdongense
KEGG pathway fnd00770
Class: Metabolism > Metabolism of cofactors and vitamins

Modules complete in this genome:
* Valine/isoleucine biosynthesis, pyruvate => valine / 2-oxobutanoate => isoleucine (M00019)
* Coenzyme A biosynthesis, pantothenate => CoA (M00120)
